# Glyoxylate and dicarboxylate metabolism - Paraburkholderia bryophila
KEGG pathway pbry00630
Organism: Paraburkholderia bryophila (Prokaryotes > Bacteria > Betaproteobacteria > Paraburkholderia)
The steps and any description are KEGG's general ones. This genome's genes are matched to them by orthology.
Class: Metabolism > Carbohydrate metabolism

[Glyoxylate cycle (module M00012, complete in this genome)]
(1) Acetyl-CoA + Oxaloacetate <=> Citrate. Citrate + CoA <=> Acetyl-CoA + H2O + Oxaloacetate (R00351, EC 2.3.3.1, 2.3.3.5). Catalysed by citrate synthase: NDK50_09875, NDK50_17000, gltA (NDK50_27540), gltA (NDK50_35510); 2-methylcitrate synthase: prpC (NDK50_33600), prpC (NDK50_35555).
(2) Citrate <=> cis-Aconitate. Citrate <=> cis-Aconitate + H2O (R01325, EC 4.2.1.3). Catalysed by aconitate hydratase A / 2-methylisocitrate dehydratase: acnA (NDK50_35570).
(3) cis-Aconitate <=> Isocitrate. Isocitrate <=> cis-Aconitate + H2O (R01900, EC 4.2.1.3). Catalysed by aconitate hydratase A / 2-methylisocitrate dehydratase: acnA.
(4) Isocitrate => Glyoxylate. Isocitrate <=> Succinate + Glyoxylate (R00479, EC 4.1.3.1). Catalysed by isocitrate/methylisocitrate lyase: aceA (NDK50_12200).
(5) Acetyl-CoA + Glyoxylate <=> (S)-Malate. (S)-Malate + CoA <=> Acetyl-CoA + H2O + Glyoxylate (R00472, EC 2.3.3.9). Catalysed by malate synthase: NDK50_09340, aceB (NDK50_12220).
(6) (S)-Malate <=> Oxaloacetate. (S)-Malate + NAD+ <=> Oxaloacetate + NADH + H+ (R00342, EC 1.1.1.37). Catalysed by malate dehydrogenase: NDK50_35545.

[Photorespiration (module M00532, partly present)]
(1) D-Ribulose 1,5-bisphosphate => 2-Phosphoglycolate + 3-Phospho-D-glycerate. Reaction R03140. No gene is listed for this step.
(2) 2-Phosphoglycolate => Glycolate. 2-Phosphoglycolate + H2O <=> Glycolate + Orthophosphate (R01334, EC 3.1.3.18). Catalysed by phosphoglycolate phosphatase: NDK50_15665, NDK50_18705.
(3) Glycolate + Oxygen <=> Glyoxylate + Hydrogen peroxide (R00475, EC 1.1.3.15). Catalysed by glycolate dehydrogenase FAD-linked subunit: NDK50_02635; glycolate dehydrogenase FAD-binding subunit: glcE (NDK50_02630); glycolate dehydrogenase iron-sulfur subunit: glcF (NDK50_02625).
(4) Hydrogen peroxide => Oxygen. 2 Hydrogen peroxide <=> Oxygen + 2 H2O (R00009, EC 1.11.1.6). Catalysed by catalase: NDK50_02595, katE (NDK50_28035), NDK50_29685, NDK50_31380.
(5) From the product of step 3: Glyoxylate + L-Glutamate => 2-Oxoglutarate + Glycine. Glycine + 2-Oxoglutarate <=> Glyoxylate + L-Glutamate (R00372, EC 2.6.1.44, 2.6.1.-). Catalysed by alanine-glyoxylate transaminase / serine-glyoxylate transaminase / serine-pyruvate transaminase: NDK50_36105; 2-aminoadipate transaminase: NDK50_04715, NDK50_31485, NDK50_34480.
Alternative to step 5: Glyoxylate => Glycine. L-Alanine + Glyoxylate <=> Pyruvate + Glycine (R00369, EC 2.6.1.44, 2.6.1.-). Catalysed by alanine-glyoxylate transaminase / serine-glyoxylate transaminase / serine-pyruvate transaminase: NDK50_36105; 2-aminoadipate transaminase: NDK50_04715, NDK50_31485, NDK50_34480.
(6) Glycine => L-Serine. 5,10-Methylenetetrahydrofolate + Glycine + H2O <=> Tetrahydrofolate + L-Serine (R00945, EC 2.1.2.1). Catalysed by glycine hydroxymethyltransferase: NDK50_02900, NDK50_29215.
(7) L-Serine + Glyoxylate <=> Hydroxypyruvate + Glycine (R00588, EC 2.6.1.45). Catalysed by alanine-glyoxylate transaminase / serine-glyoxylate transaminase / serine-pyruvate transaminase: NDK50_36105.
(8) Hydroxypyruvate => D-Glycerate. D-Glycerate + NAD+ <=> Hydroxypyruvate + NADH + H+ (R01388, EC 1.1.1.29, 1.1.1.81). Catalysed by glycerate dehydrogenase: NDK50_33855; glyoxylate/hydroxypyruvate/2-ketogluconate reductase: NDK50_11320, NDK50_15710; glyoxylate/hydroxypyruvate reductase: NDK50_01125, NDK50_33670. Alternatively: D-Glycerate + NADP+ <=> Hydroxypyruvate + NADPH + H+ (R01392, EC 1.1.1.79, 1.1.1.81). Catalysed by glyoxylate/hydroxypyruvate/2-ketogluconate reductase: NDK50_11320, NDK50_15710; glyoxylate/hydroxypyruvate reductase: NDK50_01125, NDK50_33670.
(9) D-Glycerate => 3-Phospho-D-glycerate. Reaction R01514. No gene is listed for this step.
(10) From the product of step 7: Glycine => Ammonia. Glycine + Tetrahydrofolate + NAD+ <=> 5,10-Methylenetetrahydrofolate + Ammonia + CO2 + NADH + H+ (R01221, EC 1.4.1.27). Catalysed by glycine cleavage system P protein (glycine dehydrogenase): gcvP (NDK50_20715); dihydrolipoyl dehydrogenase: lpdA (NDK50_07160), lpdA (NDK50_13385), lpdA (NDK50_26900), lpdA (NDK50_31490); glycine cleavage system T protein (aminomethyltransferase): gcvT (NDK50_20705); glycine cleavage system H protein: gcvH (NDK50_20710).

[Further reactions]
Acetyl-CoA => Acetoacetyl-CoA. 2 Acetyl-CoA <=> CoA + Acetoacetyl-CoA (R00238, EC 2.3.1.9). Catalysed by acetyl-CoA C-acetyltransferase: NDK50_01205, NDK50_07320, NDK50_08760, NDK50_08795.
Acetoacetyl-CoA => (R)-3-Hydroxybutanoyl-CoA. (R)-3-Hydroxybutanoyl-CoA + NADP+ <=> Acetoacetyl-CoA + NADPH + H+ (R01977, EC 1.1.1.36). Catalysed by acetoacetyl-CoA reductase: NDK50_08765.
Glyoxylate => 2-Hydroxy-3-oxopropanoate. 2 Glyoxylate <=> 2-Hydroxy-3-oxopropanoate + CO2 (R00013, EC 4.1.1.47). Catalysed by tartronate-semialdehyde synthase: gcl (NDK50_08445).
Formate <=> CO2. Formate + NAD+ <=> H+ + CO2 + NADH (R00519, EC 1.17.1.9). Catalysed by formate dehydrogenase major subunit: fdhF (NDK50_16180), fdnG (NDK50_34315); formate dehydrogenase iron-sulfur subunit: NDK50_16175, fdxH (NDK50_34310); formate dehydrogenase subunit delta: NDK50_16185; formate dehydrogenase subunit gamma: NDK50_16170, NDK50_34305.
Oxalyl-CoA => Formyl-CoA. Oxalyl-CoA <=> Formyl-CoA + CO2 (R01908, EC 4.1.1.8). Catalysed by oxalyl-CoA decarboxylase: oxc (NDK50_09840).
Formyl-CoA => Oxalyl-CoA + Formate. Formyl-CoA + Oxalate <=> Formate + Oxalyl-CoA (R07290, EC 2.8.3.16). Catalysed by formyl-CoA transferase: frc (NDK50_09835), frc (NDK50_32795).
Glycolaldehyde <=> Glycolate. Glycolaldehyde + NAD+ + H2O <=> Glycolate + NADH + H+ (R01333, EC 1.2.1.21). Catalysed by lactaldehyde dehydrogenase / glycolaldehyde dehydrogenase: aldA (NDK50_09390).
Glycolate <=> Glyoxylate. Glycolate + NADP+ <=> Glyoxylate + NADPH + H+ (R00465, EC 1.1.1.79). Catalysed by glyoxylate/hydroxypyruvate/2-ketogluconate reductase: NDK50_11320, NDK50_15710; glyoxylate/hydroxypyruvate reductase: NDK50_01125, NDK50_33670.
Glycolate => Glyoxylate. Glycolate + Acceptor <=> Glyoxylate + Reduced acceptor (R00476, EC 1.1.99.14). Catalysed by glycolate dehydrogenase FAD-linked subunit: NDK50_02635; glycolate dehydrogenase FAD-binding subunit: glcE; glycolate dehydrogenase iron-sulfur subunit: glcF.
Glycolate <=> Glyoxylate. Glycolate + NAD+ <=> Glyoxylate + NADH + H+ (R00717, EC 1.1.1.29). Catalysed by glycerate dehydrogenase: NDK50_33855.
L-Glutamate => L-Glutamine. ATP + L-Glutamate + Ammonia <=> ADP + Orthophosphate + L-Glutamine (R00253, EC 6.3.1.2). Catalysed by glutamine synthetase: glnT (NDK50_04095), NDK50_09440, glnA (NDK50_13485), NDK50_26755.
Hydroxypyruvate <=> 2-Hydroxy-3-oxopropanoate (R01394, EC 5.3.1.22). Catalysed by hydroxypyruvate isomerase: hyi (NDK50_08440).
D-Glycerate <=> 2-Hydroxy-3-oxopropanoate. D-Glycerate + NAD+ <=> 2-Hydroxy-3-oxopropanoate + NADH + H+ (R01745, EC 1.1.1.60). Catalysed by 2-hydroxy-3-oxopropionate reductase: NDK50_08435, NDK50_30380.
D-Glycerate <=> 2-Hydroxy-3-oxopropanoate. D-Glycerate + NADP+ <=> 2-Hydroxy-3-oxopropanoate + NADPH + H+ (R01747, EC 1.1.1.60). Catalysed by 2-hydroxy-3-oxopropionate reductase: NDK50_08435, NDK50_30380.
D-Glycerate => 2-Phospho-D-glycerate. D-Glycerate + ATP <=> 2-Phospho-D-glycerate + ADP (R08572, EC 2.7.1.165). Catalysed by glycerate 2-kinase: NDK50_08970.
Acetate => Acetyl-CoA. ATP + Acetate + CoA <=> AMP + Diphosphate + Acetyl-CoA (R00235, EC 6.2.1.1). Catalysed by acetyl-CoA synthetase: acs (NDK50_05820), NDK50_14085, NDK50_27380.
4-Hydroxy-2-oxoglutarate <=> Pyruvate + Glyoxylate (R00470, EC 4.1.3.42). Catalysed by 2-dehydro-3-deoxyphosphogluconate aldolase / (4S)-4-hydroxy-2-oxoglutarate aldolase: eda (NDK50_17975).
N-Formylderivatives => Formate. N-Formyl-L-glutamate + H2O <=> Formate + L-Glutamate (R00525, EC 3.5.1.68). Catalysed by N-formylglutamate deformylase: hutG (NDK50_06560).
N-Formylderivatives => Formate. 10-Formyltetrahydrofolate + H2O <=> Formate + Tetrahydrofolate (R00944, EC 3.5.1.10). Catalysed by formyltetrahydrofolate deformylase: purU (NDK50_01990), purU (NDK50_29165).
N-Formylderivatives => Formate. L-Formylkynurenine + H2O <=> Formate + L-Kynurenine (R01959, EC 3.5.1.9). Catalysed by arylformamidase: kynB (NDK50_17225).
meso-Tartaric acid <=> 2-Hydroxy-3-oxosuccinate. meso-Tartaric acid + NAD+ <=> 2-Hydroxy-3-oxosuccinate + NADH + H+ (R02545, EC 1.1.1.93). Catalysed by tartrate dehydrogenase/decarboxylase / D-malate dehydrogenase: NDK50_29385, NDK50_33690.
(R,R)-Tartaric acid <=> 2-Hydroxy-3-oxosuccinate. (R,R)-Tartaric acid + NAD+ <=> 2-Hydroxy-3-oxosuccinate + NADH + H+ (R06180, EC 1.1.1.93). Catalysed by tartrate dehydrogenase/decarboxylase / D-malate dehydrogenase: NDK50_29385, NDK50_33690.

[Modules complete in this genome]
Glyoxylate cycle (M00012)
Glycine cleavage system (M00621)
